Bacterial chemotaxis - Atrimonas thermophila
KEGG pathway atho02030
Organism: Atrimonas thermophila (Prokaryotes > Bacteria > Atribacterota > Atrimonas)
Derived from the reference map by orthology, which does not show that the pathway is active here.
Class: Cellular Processes > Cell motility

Interactions and regulation (reference wiring, genes placed by orthology):
  Key: -> activation, -| inhibition, => induced expression, =| repressed expression, --- binding, -+- dissociation, ..> indirect effect, -/- lost interaction, ... state change.
  M15_00650 [cheA] -> cheY; M15_00960 [cheB] (phosphorylation)
  M15_00960 [cheB] -> M15_05000 [mcp]/M15_05360 [mcp]/M15_18100 [mcp] (demethylation, inhibition)
  M15_05000 [mcp]/M15_05360 [mcp]/M15_18100 [mcp] -> the complex of M15_04990 [cheW]/M15_18110 [cheW] + M15_00650 [cheA]
  cheY ..> the complex of fliY + fliM + fliG
  cheY -+- M15_00980 [cheC]
  M15_00980 [cheC] --- M15_00990 [cheD]
  M15_00990 [cheD] -> M15_05000 [mcp]/M15_05360 [mcp]/M15_18100 [mcp]
  the complex of fliY + fliM + fliG ..> the complex of M15_00840 [motA] + M15_00850 [motB]
  M15_00970 [cheR] -> M15_05000 [mcp]/M15_05360 [mcp]/M15_18100 [mcp] (methylation, inhibition)
  fliY -| cheY (dephosphorylation)
  D-Ribose -> rbsB_1 group (rbsB_1, rbsB_2, rbsB_3, M15_00250 [rbsB], M15_03950 [rbsB], M15_04590 [rbsB], M15_14070 [rbsB], M15_17350 [rbsB])
  Dipeptide -> M15_03250 [dppA]

Genes:
  M15_05000: methyl-accepting chemotaxis protein [K03406]
  M15_05360: methyl-accepting chemotaxis protein [K03406]
  M15_18100: methyl-accepting chemotaxis protein [K03406]
  M15_00250: ABC transporter substrate-binding protein [K10439]
  rbsB_1 (M15_03630): (GenBank) ribose ABC transporter substrate-binding protein RbsB [K10439]
  M15_03950: ABC transporter substrate-binding protein [K10439]
  M15_04590: substrate-binding domain-containing protein [K10439]
  rbsB_2 (M15_05180): (GenBank) ribose ABC transporter substrate-binding protein RbsB [K10439]
  M15_14070: substrate-binding domain-containing protein [K10439]
  M15_17350: substrate-binding domain-containing protein [K10439]
  rbsB_3 (M15_20900): (GenBank) ribose ABC transporter substrate-binding protein RbsB [K10439]
  M15_03250: ABC transporter substrate-binding protein [K12368]
  M15_00650: chemotaxis protein CheA [K03407; EC 2.7.13.3]
  M15_04990: chemotaxis protein CheW [K03408]
  M15_18110: chemotaxis protein CheW [K03408]
  cheY (M15_00660): (GenBank) chemotaxis protein CheY [K03413]
  M15_00980: chemotaxis protein CheC [K03410]
  M15_00960: chemotaxis response regulator protein-glutamate methylesterase [K03412; EC 3.1.1.61, 3.5.1.44]
  M15_00990: chemoreceptor glutamine deamidase CheD [K03411; EC 3.5.1.44]
  M15_00970: protein-glutamate O-methyltransferase CheR [K00575; EC 2.1.1.80]
  fliG (M15_00730): (GenBank) flagellar motor switch protein FliG [K02410]
  fliM (M15_00870): (GenBank) flagellar motor switch protein FliM [K02416]
  fliY (M15_00880): (GenBank) flagellar motor switch phosphatase FliY [K02417]
  M15_00840: motility protein [K02556]
  M15_00850: OmpA family protein [K02557]
  M15_00160
  M15_18930
